Organism: Sus scrofa
Source: Rat Genome Database Pathway Ontology annotations
Evidence codes: ISO sequence orthology

Genes annotated directly: ISO from SMPDB (20):
- FGB (fibrinogen beta chain)
- KLKB1 (kallikrein B1)
- GGCX (gamma-glutamyl carboxylase)
- F13A1 (coagulation factor XIII A chain)
- COL1A1 (collagen type I alpha 1 chain)
- F9 (coagulation factor IX)
- F12 (coagulation factor XII)
- F5 (coagulation factor V)
- F3 (coagulation factor III, tissue factor)
- PLAT (plasminogen activator, tissue type)
- FGA (fibrinogen alpha chain)
- F13B (coagulation factor XIII B chain)
- PLG (plasminogen)
- F11 (coagulation factor XI)
- VKORC1 (vitamin K epoxide reductase complex subunit 1)
- F10 (coagulation factor X)
- FGG (fibrinogen gamma chain)
- F7 (coagulation factor VII)
- F8 (coagulation factor VIII)
- F2 (coagulation factor II, thrombin)

Pathway: bivalirudin pharmacodynamics pathway
The pathway of bivalirudin-target interaction and of the biochemical or physiological responses to drug. The drug is a bivalent direct thrombin inhibitor. Genetic variations can cause differences in the response of the organism to the drug.
Identifier: PW:0002149
Parent terms: is a bivalirudin drug pathway
